Organism: Commensalibacter melissae. Proteins placed by automatic annotation (unreviewed entries).

Sub-pathway: glycine from L-serine
Step 1 of 1: glycine hydroxymethyltransferase (EC 2.1.2.1). Genes: glyA (DK869_05450, A0A318MX55)
  (6R)-5,10-methylene-5,6,7,8-tetrahydrofolate + glycine + H2O = (6S)-5,6,7,8-tetrahydrofolate + L-serine [RHEA:15481]

Pathway: glycine biosynthesis (amino-acid biosynthesis) in Commensalibacter melissae.
